Coenzyme metabolism > molybdenum cofactor biosynthesis > precursor Z biosynthesis > accessory protein (CNX3)
Selaginella moellendorffii, MapMan bin assignment (PLAZA 5.0)

Identifier: 7.1.1.2
Parent bin: Coenzyme metabolism > molybdenum cofactor biosynthesis > precursor Z biosynthesis

Genes assigned to this bin (1):
- SMO351G0341
